Organism: Capsicum annuum
Source: MapMan bin assignment (PLAZA 5.0)

Regulation (5):
CAN.G1013.23, CAN.G641.59, CAN.G627.7, CAN.G641.58, CAN.G862.53

Transport (8):
CAN.G1550.6, CAN.G1307.4, CAN.G1101.5, CAN.G65.51, CAN.G502.12, CAN.G137.55, CAN.G1267.2, CAN.G730.44

MapMan bin: Nutrient uptake > metal homeostasis > copper
Identifier: 25.4.3
Parent bin: Nutrient uptake > metal homeostasis
Child terms with annotated genes: Nutrient uptake > metal homeostasis > copper > regulation (5); Nutrient uptake > metal homeostasis > copper > uptake transport (8)
